A KEGG organism pathway
Organism: Salinispora tropica (Prokaryotes > Bacteria > Actinomycetota > Salinispora)
Derived from the reference map by orthology, which does not show that the pathway is active here.

Reaction sequence 1 (genes listed for only part of it):
1) Sulfur-carrier protein => Adenylyl-[sulfur-carrier protein]. Reaction R07459. No gene is listed for this step.
2) Adenylyl-[sulfur-carrier protein] => Thiocarboxy-[sulfur-carrier protein]. Reaction R07461. No gene is listed for this step.
3) New starting compound: Glycine => Iminoglycine. Glycine + Oxygen <=> Iminoglycine + Hydrogen peroxide (R07463, EC 1.4.3.19). Catalysed by glycine oxidase: Strop_3051, Strop_3888.
4) 1-Deoxy-D-xylulose 5-phosphate + Iminoglycine + Thiocarboxy-[sulfur-carrier protein] => 2-[(2R,5Z)-2-Carboxy-4-methylthiazol-5(2H)-ylidene]ethyl phosphate. 1-Deoxy-D-xylulose 5-phosphate + Iminoglycine + Thiocarboxy-[sulfur-carrier protein] <=> 2-[(2R,5Z)-2-Carboxy-4-methylthiazol-5(2H)-ylidene]ethyl phosphate + Sulfur-carrier protein + 2 H2O (R10247, EC 2.8.1.10). Catalysed by thiazole synthase: Strop_3886.
5) 2-[(2R,5Z)-2-Carboxy-4-methylthiazol-5(2H)-ylidene]ethyl phosphate => 2-(2-Carboxy-4-methylthiazol-5-yl)ethyl phosphate. Reaction R09977. No gene is listed for this step.
6) New starting compound: Aminoimidazole ribotide => 4-Amino-2-methyl-5-(phosphooxymethyl)pyrimidine. Aminoimidazole ribotide + S-Adenosyl-L-methionine <=> 4-Amino-2-methyl-5-(phosphooxymethyl)pyrimidine + 5'-Deoxyadenosine + L-Methionine + Formate + CO (R03472, EC 4.1.99.17). Catalysed by phosphomethylpyrimidine synthase: Strop_3883.
7) 4-Amino-2-methyl-5-(phosphooxymethyl)pyrimidine => 4-Amino-5-hydroxymethyl-2-methylpyrimidine diphosphate. ATP + 4-Amino-2-methyl-5-(phosphooxymethyl)pyrimidine <=> ADP + 4-Amino-5-hydroxymethyl-2-methylpyrimidine diphosphate (R04509, EC 2.7.4.7). Catalysed by hydroxymethylpyrimidine/phosphomethylpyrimidine kinase: Strop_3884.
8) 4-Amino-5-hydroxymethyl-2-methylpyrimidine diphosphate + 2-(2-Carboxy-4-methylthiazol-5-yl)ethyl phosphate => Thiamin monophosphate. 4-Amino-5-hydroxymethyl-2-methylpyrimidine diphosphate + 2-(2-Carboxy-4-methylthiazol-5-yl)ethyl phosphate <=> Thiamin monophosphate + Diphosphate + CO2 (R10712, EC 2.5.1.3). Catalysed by thiamine-phosphate pyrophosphorylase: Strop_3885, Strop_3889.
9) Thiamin monophosphate => Thiamin diphosphate. ATP + Thiamin monophosphate <=> ADP + Thiamin diphosphate (R00617, EC 2.7.4.16). Catalysed by thiamine-monophosphate kinase: Strop_1275.

Reaction sequence 2 (genes listed for only part of it):
1) 5-(2-Hydroxyethyl)-4-methylthiazole => 4-Methyl-5-(2-phosphooxyethyl)thiazole. Reaction R04448. No gene is listed for this step.
2) New starting compound: 4-Amino-5-hydroxymethyl-2-methylpyrimidine => 4-Amino-2-methyl-5-(phosphooxymethyl)pyrimidine. ATP + 4-Amino-5-hydroxymethyl-2-methylpyrimidine <=> ADP + 4-Amino-2-methyl-5-(phosphooxymethyl)pyrimidine (R03471, EC 2.7.1.49). Catalysed by hydroxymethylpyrimidine/phosphomethylpyrimidine kinase: Strop_3884.
3) 4-Amino-2-methyl-5-(phosphooxymethyl)pyrimidine => 4-Amino-5-hydroxymethyl-2-methylpyrimidine diphosphate. Reaction R04509 (Strop_3884), as in step 7 of reaction sequence 1.
4) 4-Amino-5-hydroxymethyl-2-methylpyrimidine diphosphate + 4-Methyl-5-(2-phosphooxyethyl)thiazole => Thiamin monophosphate. 4-Amino-5-hydroxymethyl-2-methylpyrimidine diphosphate + 4-Methyl-5-(2-phosphooxyethyl)thiazole <=> Diphosphate + Thiamin monophosphate (R03223, EC 2.5.1.3). Catalysed by thiamine-phosphate pyrophosphorylase: Strop_3885, Strop_3889.

Further reactions:
- Thiamin monophosphate => Thiamine. Thiamin monophosphate + H2O <=> Thiamine + Orthophosphate (R02135, EC 3.1.3.100). Catalysed by ribosome biogenesis GTPase / thiamine phosphate phosphatase: Strop_3112, Strop_3719, Strop_4194.
- Thiamin diphosphate => Thiamin monophosphate. Thiamin diphosphate + H2O <=> Thiamin monophosphate + Orthophosphate (R00615, EC 3.6.1.-). Catalysed by ribosome biogenesis GTPase / thiamine phosphate phosphatase: Strop_3112, Strop_3719, Strop_4194.
- Thiamin diphosphate => Thiamin triphosphate. Thiamin diphosphate + ADP <=> Thiamin triphosphate + AMP (R11319, EC 2.7.4.3). Catalysed by adenylate kinase: Strop_3902.
- D-Glyceraldehyde 3-phosphate + Pyruvate => 1-Deoxy-D-xylulose 5-phosphate. Pyruvate + D-Glyceraldehyde 3-phosphate <=> 1-Deoxy-D-xylulose 5-phosphate + CO2 (R05636, EC 2.2.1.7). Catalysed by 1-deoxy-D-xylulose-5-phosphate synthase: Strop_1489.
- [Enzyme]-cysteine + L-Cysteine => [Enzyme]-S-sulfanylcysteine. [Enzyme]-cysteine + L-Cysteine <=> [Enzyme]-S-sulfanylcysteine + L-Alanine (R07460, EC 2.8.1.7). Catalysed by cysteine desulfurase: Strop_1213, Strop_3301.

Name of this pathway: Thiamine metabolism - Salinispora tropica
KEGG pathway stp00730
Class: Metabolism > Metabolism of cofactors and vitamins
